# Isoleucine Degradation (PW273333)

Organism: Streptomyces avermitilis
Category: Metabolic
Propagated by homology from PW273734

## Summary
Isoleucine degradation is a vital metabolic process that breaks down the essential amino acid isoleucine into intermediates that feed into the tricarboxylic acid (TCA) cycle, facilitating energy production and various biosynthetic pathways. This pathway involves multiple enzymatic steps that convert isoleucine into acetyl-CoA and propionyl-CoA, key molecules for cellular metabolism. These reactions help in generating energy and providing building blocks for the synthesis of other important compounds.

## Proteins
Branched-chain-amino-acid aminotransferase; Dihydrolipoamide acetyltransferase component of pyruvate dehydrogenase complex; Acyl-CoA dehydrogenase

## Genes in the diagram
ilvE, bkdA, bkdC, fadE4, fadB1, fadA8, accD4

## Compounds and other labels in the diagram
2-Methyl-1-hydroxypropyl-ThPP ; 2-Methyl-3-hydroxybutyryl-CoA; 2-Methylacetoacetyl-CoA; Acceptor; Acetyl-CoA; Acyl-CoA; Ammonia; Carbon dioxide; Coenzyme A; Dihydrolipoamide; Fatty acid; Hydrogen Ion; L-Isoleucine; Lipoamide; Methylmalonyl-CoA; NAD; NADH; Propionyl-CoA; Reduced acceptor; S-(2-Methylbutanoyl)-dihydrolipoamide; Thiamine pyrophosphate; Tiglyl-CoA; Water